# Fatty acid biosynthesis - Populus trichocarpa (black cottonwood)
KEGG pathway pop00061
Organism: Populus trichocarpa (black cottonwood) (Eukaryotes > Plants > Eudicots > Willow family)
The steps and any description are KEGG's general ones. This genome's genes are matched to them by orthology.
Class: Metabolism > Lipid metabolism

[Fatty acid biosynthesis, elongation (module M00083, complete in this genome)]
Step 1: Acetyl-[acyl-carrier protein] + Malonyl-[acyl-carrier protein] => Acetoacetyl-[acp]. Acetyl-[acyl-carrier protein] + Malonyl-[acyl-carrier protein] <=> Acetoacetyl-[acp] + CO2 + Acyl-carrier protein (R04355, EC 2.3.1.179). Catalysed by 3-oxoacyl-[acyl-carrier-protein] synthase II: 18100296, 7458279, 7462999, 7465326, 7467069, 7483587, 7490534.
Step 2: Acetoacetyl-[acp] <=> (3R)-3-Hydroxybutanoyl-[acyl-carrier protein]. (3R)-3-Hydroxybutanoyl-[acyl-carrier protein] + NADP+ <=> Acetoacetyl-[acp] + NADPH + H+ (R04533, EC 1.1.1.100). Catalysed by 3-oxoacyl-[acyl-carrier protein] reductase: 18108234, 7453591, 7460034, 7480928, 7489673, 7489674.
Step 3: (3R)-3-Hydroxybutanoyl-[acyl-carrier protein] <=> But-2-enoyl-[acyl-carrier protein]. (3R)-3-Hydroxybutanoyl-[acyl-carrier protein] <=> But-2-enoyl-[acyl-carrier protein] + H2O (R04428, EC 4.2.1.59). Catalysed by 3-hydroxyacyl-[acyl-carrier-protein] dehydratase: 7461544.
Step 4: But-2-enoyl-[acyl-carrier protein] <=> Butyryl-[acp]. Butyryl-[acp] + NAD+ <=> But-2-enoyl-[acyl-carrier protein] + NADH + H+ (R04429, EC 1.3.1.9). Catalysed by enoyl-[acyl-carrier protein] reductase I: 127905084, 7455770, 7461391, 7483981. Alternatively: Butyryl-[acp] + NADP+ <=> But-2-enoyl-[acyl-carrier protein] + NADPH + H+ (R04430, EC 1.3.1.10, 1.3.1.-). Catalysed by enoyl-[acyl-carrier protein] reductase I: 127905084, 7455770, 7461391, 7483981; mitochondrial enoyl-[acyl-carrier protein] reductase / trans-2-enoyl-CoA reductase: 18095021.
Step 5: Butyryl-[acp] + Malonyl-[acyl-carrier protein] => 3-Oxohexanoyl-[acp]. Butyryl-[acp] + Malonyl-[acyl-carrier protein] <=> 3-Oxohexanoyl-[acp] + CO2 + Acyl-carrier protein (R04952, EC 2.3.1.179). Catalysed by 3-oxoacyl-[acyl-carrier-protein] synthase II: 18100296, 7458279, 7462999, 7465326, 7467069, 7483587, 7490534.
Step 6: 3-Oxohexanoyl-[acp] <=> (3R)-3-Hydroxyhexanoyl-[acyl-carrier protein]. (3R)-3-Hydroxyhexanoyl-[acyl-carrier protein] + NADP+ <=> 3-Oxohexanoyl-[acp] + NADPH + H+ (R04953, EC 1.1.1.100). Catalysed by 3-oxoacyl-[acyl-carrier protein] reductase: 18108234, 7453591, 7460034, 7480928, 7489673, 7489674.
Step 7: (3R)-3-Hydroxyhexanoyl-[acyl-carrier protein] <=> trans-Hex-2-enoyl-[acp]. (3R)-3-Hydroxyhexanoyl-[acyl-carrier protein] <=> trans-Hex-2-enoyl-[acp] + H2O (R04954, EC 4.2.1.59). Catalysed by 3-hydroxyacyl-[acyl-carrier-protein] dehydratase: 7461544.
Step 8: trans-Hex-2-enoyl-[acp] <=> Hexanoyl-[acp]. Hexanoyl-[acp] + NAD+ <=> trans-Hex-2-enoyl-[acp] + NADH + H+ (R04955, EC 1.3.1.9). Catalysed by enoyl-[acyl-carrier protein] reductase I: 127905084, 7455770, 7461391, 7483981. Alternatively: Hexanoyl-[acp] + NADP+ <=> trans-Hex-2-enoyl-[acp] + NADPH + H+ (R04956, EC 1.3.1.10, 1.3.1.-). Catalysed by enoyl-[acyl-carrier protein] reductase I: 127905084, 7455770, 7461391, 7483981; mitochondrial enoyl-[acyl-carrier protein] reductase / trans-2-enoyl-CoA reductase: 18095021.
Step 9: Hexanoyl-[acp] + Malonyl-[acyl-carrier protein] => 3-Oxooctanoyl-[acp]. Hexanoyl-[acp] + Malonyl-[acyl-carrier protein] <=> 3-Oxooctanoyl-[acp] + CO2 + Acyl-carrier protein (R04957, EC 2.3.1.179). Catalysed by 3-oxoacyl-[acyl-carrier-protein] synthase II: 18100296, 7458279, 7462999, 7465326, 7467069, 7483587, 7490534.
Step 10: 3-Oxooctanoyl-[acp] <=> (3R)-3-Hydroxyoctanoyl-[acyl-carrier protein]. (3R)-3-Hydroxyoctanoyl-[acyl-carrier protein] + NADP+ <=> 3-Oxooctanoyl-[acp] + NADPH + H+ (R04536, EC 1.1.1.100). Catalysed by 3-oxoacyl-[acyl-carrier protein] reductase: 18108234, 7453591, 7460034, 7480928, 7489673, 7489674.
Step 11: (3R)-3-Hydroxyoctanoyl-[acyl-carrier protein] <=> trans-Oct-2-enoyl-[acp]. (3R)-3-Hydroxyoctanoyl-[acyl-carrier protein] <=> trans-Oct-2-enoyl-[acp] + H2O (R04537, EC 4.2.1.59). Catalysed by 3-hydroxyacyl-[acyl-carrier-protein] dehydratase: 7461544.
Step 12: trans-Oct-2-enoyl-[acp] <=> Octanoyl-[acp]. Octanoyl-[acp] + NAD+ <=> trans-Oct-2-enoyl-[acp] + NADH + H+ (R04958, EC 1.3.1.9). Catalysed by enoyl-[acyl-carrier protein] reductase I: 127905084, 7455770, 7461391, 7483981. Alternatively: Octanoyl-[acp] + NADP+ <=> trans-Oct-2-enoyl-[acp] + NADPH + H+ (R04959, EC 1.3.1.10, 1.3.1.-). Catalysed by enoyl-[acyl-carrier protein] reductase I: 127905084, 7455770, 7461391, 7483981; mitochondrial enoyl-[acyl-carrier protein] reductase / trans-2-enoyl-CoA reductase: 18095021.
Step 13: Octanoyl-[acp] + Malonyl-[acyl-carrier protein] => 3-Oxodecanoyl-[acp]. Octanoyl-[acp] + Malonyl-[acyl-carrier protein] <=> 3-Oxodecanoyl-[acp] + CO2 + Acyl-carrier protein (R04960, EC 2.3.1.179). Catalysed by 3-oxoacyl-[acyl-carrier-protein] synthase II: 18100296, 7458279, 7462999, 7465326, 7467069, 7483587, 7490534.
Step 14: 3-Oxodecanoyl-[acp] <=> (3R)-3-Hydroxydecanoyl-[acyl-carrier protein]. (3R)-3-Hydroxydecanoyl-[acyl-carrier protein] + NADP+ <=> 3-Oxodecanoyl-[acp] + NADPH (R04534, EC 1.1.1.100). Catalysed by 3-oxoacyl-[acyl-carrier protein] reductase: 18108234, 7453591, 7460034, 7480928, 7489673, 7489674.
Step 15: (3R)-3-Hydroxydecanoyl-[acyl-carrier protein] <=> trans-Dec-2-enoyl-[acp]. (3R)-3-Hydroxydecanoyl-[acyl-carrier protein] <=> trans-Dec-2-enoyl-[acp] + H2O (R04535, EC 4.2.1.59). Catalysed by 3-hydroxyacyl-[acyl-carrier-protein] dehydratase: 7461544.
Step 16: trans-Dec-2-enoyl-[acp] <=> Decanoyl-[acp]. Decanoyl-[acp] + NAD+ <=> trans-Dec-2-enoyl-[acp] + NADH + H+ (R04961, EC 1.3.1.9). Catalysed by enoyl-[acyl-carrier protein] reductase I: 127905084, 7455770, 7461391, 7483981. Alternatively: Decanoyl-[acp] + NADP+ <=> trans-Dec-2-enoyl-[acp] + NADPH + H+ (R04962, EC 1.3.1.10, 1.3.1.-). Catalysed by enoyl-[acyl-carrier protein] reductase I: 127905084, 7455770, 7461391, 7483981; mitochondrial enoyl-[acyl-carrier protein] reductase / trans-2-enoyl-CoA reductase: 18095021.
Step 17: Decanoyl-[acp] + Malonyl-[acyl-carrier protein] => 3-Oxododecanoyl-[acp]. Decanoyl-[acp] + Malonyl-[acyl-carrier protein] <=> 3-Oxododecanoyl-[acp] + CO2 + Acyl-carrier protein (R04963, EC 2.3.1.179). Catalysed by 3-oxoacyl-[acyl-carrier-protein] synthase II: 18100296, 7458279, 7462999, 7465326, 7467069, 7483587, 7490534.
Step 18: 3-Oxododecanoyl-[acp] <=> (3R)-3-Hydroxydodecanoyl-[acyl-carrier protein]. (3R)-3-Hydroxydodecanoyl-[acyl-carrier protein] + NADP+ <=> 3-Oxododecanoyl-[acp] + NADPH + H+ (R04964, EC 1.1.1.100). Catalysed by 3-oxoacyl-[acyl-carrier protein] reductase: 18108234, 7453591, 7460034, 7480928, 7489673, 7489674.
Step 19: (3R)-3-Hydroxydodecanoyl-[acyl-carrier protein] <=> trans-Dodec-2-enoyl-[acp]. (3R)-3-Hydroxydodecanoyl-[acyl-carrier protein] <=> trans-Dodec-2-enoyl-[acp] + H2O (R04965, EC 4.2.1.59). Catalysed by 3-hydroxyacyl-[acyl-carrier-protein] dehydratase: 7461544.
Step 20: trans-Dodec-2-enoyl-[acp] <=> Dodecanoyl-[acyl-carrier protein]. Dodecanoyl-[acyl-carrier protein] + NAD+ <=> trans-Dodec-2-enoyl-[acp] + NADH + H+ (R04724, EC 1.3.1.9). Catalysed by enoyl-[acyl-carrier protein] reductase I: 127905084, 7455770, 7461391, 7483981. Alternatively: Dodecanoyl-[acyl-carrier protein] + NADP+ <=> trans-Dodec-2-enoyl-[acp] + NADPH + H+ (R04725, EC 1.3.1.10, 1.3.1.-). Catalysed by enoyl-[acyl-carrier protein] reductase I: 127905084, 7455770, 7461391, 7483981; mitochondrial enoyl-[acyl-carrier protein] reductase / trans-2-enoyl-CoA reductase: 18095021.
Step 21: Dodecanoyl-[acyl-carrier protein] + Malonyl-[acyl-carrier protein] => 3-Oxotetradecanoyl-[acp]. Dodecanoyl-[acyl-carrier protein] + Malonyl-[acyl-carrier protein] <=> 3-Oxotetradecanoyl-[acp] + CO2 + Acyl-carrier protein (R04726, EC 2.3.1.179). Catalysed by 3-oxoacyl-[acyl-carrier-protein] synthase II: 18100296, 7458279, 7462999, 7465326, 7467069, 7483587, 7490534.
Step 22: 3-Oxotetradecanoyl-[acp] <=> (3R)-3-Hydroxytetradecanoyl-[acyl-carrier protein]. (3R)-3-Hydroxytetradecanoyl-[acyl-carrier protein] + NADP+ <=> 3-Oxotetradecanoyl-[acp] + NADPH + H+ (R04566, EC 1.1.1.100). Catalysed by 3-oxoacyl-[acyl-carrier protein] reductase: 18108234, 7453591, 7460034, 7480928, 7489673, 7489674.
Step 23: (3R)-3-Hydroxytetradecanoyl-[acyl-carrier protein] <=> trans-Tetradec-2-enoyl-[acp]. (3R)-3-Hydroxytetradecanoyl-[acyl-carrier protein] <=> trans-Tetradec-2-enoyl-[acp] + H2O (R04568, EC 4.2.1.59). Catalysed by 3-hydroxyacyl-[acyl-carrier-protein] dehydratase: 7461544.
Step 24: trans-Tetradec-2-enoyl-[acp] <=> Tetradecanoyl-[acp]. Tetradecanoyl-[acp] + NAD+ <=> trans-Tetradec-2-enoyl-[acp] + NADH + H+ (R04966, EC 1.3.1.9). Catalysed by enoyl-[acyl-carrier protein] reductase I: 127905084, 7455770, 7461391, 7483981. Alternatively: Tetradecanoyl-[acp] + NADP+ <=> trans-Tetradec-2-enoyl-[acp] + NADPH + H+ (R04967, EC 1.3.1.10, 1.3.1.-). Catalysed by enoyl-[acyl-carrier protein] reductase I: 127905084, 7455770, 7461391, 7483981; mitochondrial enoyl-[acyl-carrier protein] reductase / trans-2-enoyl-CoA reductase: 18095021.
Step 25: Tetradecanoyl-[acp] + Malonyl-[acyl-carrier protein] => 3-Oxohexadecanoyl-[acp]. Tetradecanoyl-[acp] + Malonyl-[acyl-carrier protein] <=> 3-Oxohexadecanoyl-[acp] + CO2 + Acyl-carrier protein (R04968, EC 2.3.1.179). Catalysed by 3-oxoacyl-[acyl-carrier-protein] synthase II: 18100296, 7458279, 7462999, 7465326, 7467069, 7483587, 7490534.
Step 26: 3-Oxohexadecanoyl-[acp] <=> (3R)-3-Hydroxypalmitoyl-[acyl-carrier protein]. (3R)-3-Hydroxypalmitoyl-[acyl-carrier protein] + NADP+ <=> 3-Oxohexadecanoyl-[acp] + NADPH + H+ (R04543, EC 1.1.1.100). Catalysed by 3-oxoacyl-[acyl-carrier protein] reductase: 18108234, 7453591, 7460034, 7480928, 7489673, 7489674.
Step 27: (3R)-3-Hydroxypalmitoyl-[acyl-carrier protein] <=> trans-Hexadec-2-enoyl-[acp]. (3R)-3-Hydroxypalmitoyl-[acyl-carrier protein] <=> trans-Hexadec-2-enoyl-[acp] + H2O (R04544, EC 4.2.1.59). Catalysed by 3-hydroxyacyl-[acyl-carrier-protein] dehydratase: 7461544.
Step 28: trans-Hexadec-2-enoyl-[acp] <=> Hexadecanoyl-[acp]. Hexadecanoyl-[acp] + NAD+ <=> trans-Hexadec-2-enoyl-[acp] + NADH + H+ (R04969, EC 1.3.1.9). Catalysed by enoyl-[acyl-carrier protein] reductase I: 127905084, 7455770, 7461391, 7483981. Alternatively: Hexadecanoyl-[acp] + NADP+ <=> trans-Hexadec-2-enoyl-[acp] + NADPH + H+ (R04970, EC 1.3.1.10, 1.3.1.-). Catalysed by enoyl-[acyl-carrier protein] reductase I: 127905084, 7455770, 7461391, 7483981; mitochondrial enoyl-[acyl-carrier protein] reductase / trans-2-enoyl-CoA reductase: 18095021.

[Fatty acid biosynthesis, initiation (module M00082, complete in this genome)]
Step 1: Acetyl-CoA <=> Malonyl-CoA. ATP + Acetyl-CoA + HCO3- <=> ADP + Orthophosphate + Malonyl-CoA (R00742, EC 6.4.1.2). Catalysed by acetyl-CoA carboxylase, biotin carboxylase subunit: 18107844, 7485516; acetyl-CoA carboxylase carboxyl transferase subunit alpha: 7464921, 7466043, 7487293; acetyl-CoA carboxylase carboxyl transferase subunit beta: 127904142, accD (4929679); acetyl-CoA carboxylase biotin carboxyl carrier protein: 7455212, 7480599, 7484569; acetyl-CoA carboxylase / biotin carboxylase 1: 7468912, 7495140.
Step 2: Malonyl-CoA => Malonyl-[acyl-carrier protein]. Malonyl-CoA + Acyl-carrier protein <=> CoA + Malonyl-[acyl-carrier protein] (R01626, EC 2.3.1.39). Catalysed by [acyl-carrier-protein] S-malonyltransferase: 7478782.
Step 3: From the substrate of step 1: Acetyl-CoA => Acetyl-[acyl-carrier protein]. Reaction R01624. No gene is listed for this step.
Step 4: Acetyl-[acyl-carrier protein] + Malonyl-[acyl-carrier protein] => Acetoacetyl-[acp]. Reaction R04355 (18100296, 7458279, 7462999, 7465326, 7467069, 7483587, 7490534), as in step 1 of module M00083.
  Alternative to steps 3-4: Acetyl-CoA + Malonyl-[acyl-carrier protein] => Acetoacetyl-[acp]. Acetyl-CoA + Malonyl-[acyl-carrier protein] <=> Acetoacetyl-[acp] + CoA + CO2 (R10707, EC 2.3.1.180). Catalysed by 3-oxoacyl-[acyl-carrier-protein] synthase III: 18093992.

[Further reactions]
  Hexadecanoic acid => Palmitoyl-CoA. ATP + Hexadecanoic acid + CoA <=> AMP + Palmitoyl-CoA + Diphosphate (R01280, EC 6.2.1.3). Catalysed by long-chain-fatty-acid---CoA ligase: 18105364, 18107107, 7457504, 7459032, 7463156, 7469154, 7469339, 7472708, 7481419, 7481757, 7495829, 7497844.
  Acyl-[acyl-carrier protein] + Malonyl-[acyl-carrier protein] => 3-Oxoacyl-[acyl-carrier protein]. Acyl-[acyl-carrier protein] + Malonyl-[acyl-carrier protein] <=> 3-Oxoacyl-[acyl-carrier protein] + CO2 + Acyl-carrier protein (R02768, EC 2.3.1.179). Catalysed by 3-oxoacyl-[acyl-carrier-protein] synthase II: 18100296, 7458279, 7462999, 7465326, 7467069, 7483587, 7490534.
  3-Oxoacyl-[acyl-carrier protein] <=> (3R)-3-Hydroxyacyl-[acyl-carrier protein]. (3R)-3-Hydroxyacyl-[acyl-carrier protein] + NADP+ <=> 3-Oxoacyl-[acyl-carrier protein] + NADPH + H+ (R02767, EC 1.1.1.100). Catalysed by 3-oxoacyl-[acyl-carrier protein] reductase: 18108234, 7453591, 7460034, 7480928, 7489673, 7489674.
  (3R)-3-Hydroxyacyl-[acyl-carrier protein] <=> trans-2,3-Dehydroacyl-[acyl-carrier protein]. (3R)-3-Hydroxyacyl-[acyl-carrier protein] <=> trans-2,3-Dehydroacyl-[acyl-carrier protein] + H2O (R10208, EC 4.2.1.59). Catalysed by 3-hydroxyacyl-[acyl-carrier-protein] dehydratase: 7461544.
  trans-2,3-Dehydroacyl-[acyl-carrier protein] <=> Acyl-[acyl-carrier protein]. Acyl-[acyl-carrier protein] + NAD+ <=> trans-2,3-Dehydroacyl-[acyl-carrier protein] + NADH + H+ (R01403, EC 1.3.1.9). Catalysed by enoyl-[acyl-carrier protein] reductase I: 127905084, 7455770, 7461391, 7483981.
  trans-2,3-Dehydroacyl-[acyl-carrier protein] <=> Acyl-[acyl-carrier protein]. Acyl-[acyl-carrier protein] + NADP+ <=> trans-2,3-Dehydroacyl-[acyl-carrier protein] + NADPH + H+ (R01404, EC 1.3.1.10, 1.3.1.-). Catalysed by enoyl-[acyl-carrier protein] reductase I: 127905084, 7455770, 7461391, 7483981; mitochondrial enoyl-[acyl-carrier protein] reductase / trans-2-enoyl-CoA reductase: 18095021.
  Hexadecanoyl-[acp] + Malonyl-[acyl-carrier protein] => 3-Oxostearoyl-[acp]. Hexadecanoyl-[acp] + Malonyl-[acyl-carrier protein] <=> 3-Oxostearoyl-[acp] + Acyl-carrier protein + CO2 (R07762, EC 2.3.1.179). Catalysed by 3-oxoacyl-[acyl-carrier-protein] synthase II: 18100296, 7458279, 7462999, 7465326, 7467069, 7483587, 7490534.
  3-Oxostearoyl-[acp] <=> (3R)-3-Hydroxyoctadecanoyl-[acyl-carrier protein]. 3-Oxostearoyl-[acp] + NADPH + H+ <=> (3R)-3-Hydroxyoctadecanoyl-[acyl-carrier protein] + NADP+ (R07763, EC 1.1.1.100). Catalysed by 3-oxoacyl-[acyl-carrier protein] reductase: 18108234, 7453591, 7460034, 7480928, 7489673, 7489674.
  (3R)-3-Hydroxyoctadecanoyl-[acyl-carrier protein] <=> (2E)-Octadecenoyl-[acp]. (3R)-3-Hydroxyoctadecanoyl-[acyl-carrier protein] <=> (2E)-Octadecenoyl-[acp] + H2O (R07764, EC 2.3.1.-, 4.2.1.-). Catalysed by 3-hydroxyacyl-[acyl-carrier-protein] dehydratase: 7461544.
  (2E)-Octadecenoyl-[acp] <=> Octadecanoyl-[acyl-carrier protein]. (2E)-Octadecenoyl-[acp] + NADH + H+ <=> Octadecanoyl-[acyl-carrier protein] + NAD+ (R07765, EC 1.3.1.9). Catalysed by enoyl-[acyl-carrier protein] reductase I: 127905084, 7455770, 7461391, 7483981.
  Octadecanoyl-[acyl-carrier protein] => Oleoyl-[acyl-carrier protein]. Octadecanoyl-[acyl-carrier protein] + 2 Reduced ferredoxin + Oxygen + 2 H+ <=> Oleoyl-[acyl-carrier protein] + 2 Oxidized ferredoxin + 2 H2O (R03370, EC 1.14.19.2). Catalysed by acyl-[acyl-carrier protein] desaturase: 18096467, 18104593, 7464597, 7469201, 7472466, 7474396.
  Oleoyl-[acyl-carrier protein] => (9Z)-Octadecenoic acid. Oleoyl-[acyl-carrier protein] + H2O <=> Acyl-carrier protein + (9Z)-Octadecenoic acid (R02814, EC 3.1.2.14). Catalysed by fatty acyl-ACP thioesterase A: 7459493.
  Octadecanoyl-[acyl-carrier protein] => Octadecanoic acid. Octadecanoyl-[acyl-carrier protein] + H2O <=> Acyl-carrier protein + Octadecanoic acid (R08163, EC 3.1.2.14). Catalysed by fatty acyl-ACP thioesterase A: 7459493.
  Octanoyl-[acp] => Octanoic acid. Octanoyl-[acp] + H2O <=> Acyl-carrier protein + Octanoic acid (R08157, EC 3.1.2.21). Catalysed by fatty acyl-ACP thioesterase B: 112327864, 7458749, 7463140, 7484691, 7484856, 7490983, 7490985.
  Decanoyl-[acp] => Decanoic acid. Decanoyl-[acp] + H2O <=> Acyl-carrier protein + Decanoic acid (R08158, EC 3.1.2.21). Catalysed by fatty acyl-ACP thioesterase B: 112327864, 7458749, 7463140, 7484691, 7484856, 7490983, 7490985.
  Dodecanoyl-[acyl-carrier protein] => Dodecanoic acid. Dodecanoyl-[acyl-carrier protein] + H2O <=> Acyl-carrier protein + Dodecanoic acid (R04014, EC 3.1.2.14, 3.1.2.21). Catalysed by fatty acyl-ACP thioesterase B: 112327864, 7458749, 7463140, 7484691, 7484856, 7490983, 7490985.
  Tetradecanoyl-[acp] => Tetradecanoic acid. Tetradecanoyl-[acp] + H2O <=> Acyl-carrier protein + Tetradecanoic acid (R08159, EC 3.1.2.14). Catalysed by fatty acyl-ACP thioesterase B: 112327864, 7458749, 7463140, 7484691, 7484856, 7490983, 7490985.
  Hexadecanoyl-[acp] => Hexadecanoic acid. Hexadecanoyl-[acp] + H2O <=> Acyl-carrier protein + Hexadecanoic acid (R01706, EC 3.1.2.14). Catalysed by fatty acyl-ACP thioesterase B: 112327864, 7458749, 7463140, 7484691, 7484856, 7490983, 7490985.
  Hexadecanoyl-[acp] => Hexadecenoyl-[acyl-carrier protein]. Hexadecanoyl-[acp] + 2 Reduced ferredoxin + Oxygen + 2 H+ <=> Hexadecenoyl-[acyl-carrier protein] + 2 Oxidized ferredoxin + 2 H2O (R08161, EC 1.14.19.2). Catalysed by acyl-[acyl-carrier protein] desaturase: 18096467, 18104593, 7464597, 7469201, 7472466, 7474396.
  Hexadecenoyl-[acyl-carrier protein] => (9Z)-Hexadecenoic acid. Hexadecenoyl-[acyl-carrier protein] + H2O <=> Acyl-carrier protein + (9Z)-Hexadecenoic acid (R08162, EC 3.1.2.14). Catalysed by fatty acyl-ACP thioesterase A: 7459493.
  Long-chain fatty acid => Long-chain acyl-CoA. ATP + Long-chain fatty acid + CoA <=> AMP + Diphosphate + Long-chain acyl-CoA (R00390, EC 6.2.1.3). Catalysed by long-chain-fatty-acid---CoA ligase: 18105364, 18107107, 7457504, 7459032, 7463156, 7469154, 7469339, 7472708, 7481419, 7481757, 7495829, 7497844.
  Malonate => Malonyl-CoA. ATP + Malonate + CoA <=> AMP + Diphosphate + Malonyl-CoA (R12300, EC 6.2.1.76, 6.2.1.-). Catalysed by malonyl-CoA/methylmalonyl-CoA synthetase: 18094769.
  Long-chain acyl-[acyl-carrier protein] => Long-chain fatty acid. Long-chain acyl-[acyl-carrier protein] + H2O <=> Acyl-carrier protein + Long-chain fatty acid (R12329, EC 3.1.2.14, 3.1.2.21). Catalysed by fatty acyl-ACP thioesterase B: 112327864, 7458749, 7463140, 7484691, 7484856, 7490983, 7490985; fatty acyl-ACP thioesterase A: 7459493.

[Modules complete in this genome]
  beta-Oxidation, acyl-CoA synthesis (M00086)
  Fatty acid biosynthesis, initiation (M00082)
  Fatty acid biosynthesis, elongation (M00083)
